A KEGG organism pathway
Organism: Dechloromonas sp. HYN0024 (Prokaryotes > Bacteria > Betaproteobacteria > Dechloromonas)
Projected from a reference pathway through KEGG orthologs, so not all of it need apply to this organism.

Reaction sequence 1 (genes listed for only part of it)
1) D-Erythrose 4-phosphate <=> 4-Phospho-D-erythronate. D-Erythrose 4-phosphate + NAD+ + H2O <=> 4-Phospho-D-erythronate + NADH + H+ (R01825, EC 1.2.1.72). Catalysed by D-erythrose 4-phosphate dehydrogenase: gapA (HYN24_13315).
2) 4-Phospho-D-erythronate <=> 2-Oxo-3-hydroxy-4-phosphobutanoate. Reaction R04210. No gene is listed for this step.
3) 2-Oxo-3-hydroxy-4-phosphobutanoate <=> O-Phospho-4-hydroxy-L-threonine. O-Phospho-4-hydroxy-L-threonine + 2-Oxoglutarate <=> 2-Oxo-3-hydroxy-4-phosphobutanoate + L-Glutamate (R05085, EC 2.6.1.52). Catalysed by phosphoserine aminotransferase: HYN24_10305.
4) O-Phospho-4-hydroxy-L-threonine => 2-Amino-3-oxo-4-phosphonooxybutyrate. O-Phospho-4-hydroxy-L-threonine + NAD+ <=> 2-Amino-3-oxo-4-phosphonooxybutyrate + NADH + H+ (R05681, EC 1.1.1.262). Catalysed by 4-hydroxythreonine-4-phosphate dehydrogenase: pdxA (HYN24_13405).
5) 2-Amino-3-oxo-4-phosphonooxybutyrate => 3-Amino-2-oxopropyl phosphate. 2-Amino-3-oxo-4-phosphonooxybutyrate <=> 3-Amino-2-oxopropyl phosphate + CO2 (R07406, EC 1.1.1.262). Catalysed by 4-hydroxythreonine-4-phosphate dehydrogenase: pdxA.
6) 3-Amino-2-oxopropyl phosphate => Pyridoxine phosphate. 3-Amino-2-oxopropyl phosphate + 1-Deoxy-D-xylulose 5-phosphate <=> Pyridoxine phosphate + Orthophosphate + 2 H2O (R05838, EC 2.6.99.2). Catalysed by pyridoxine 5-phosphate synthase: HYN24_07200.
7) Pyridoxine phosphate => Pyridoxal phosphate. Reaction R00278. No gene is listed for this step.

Further reactions
O-Phospho-4-hydroxy-L-threonine => 4-Hydroxy-L-threonine. O-Phospho-4-hydroxy-L-threonine + H2O <=> 4-Hydroxy-L-threonine + Orthophosphate (R05086, EC 4.2.3.1). Catalysed by threonine synthase: HYN24_06550.

Name of this pathway: Vitamin B6 metabolism - Dechloromonas sp. HYN0024
KEGG pathway dey00750
Class: Metabolism > Metabolism of cofactors and vitamins
